Pathway: Bacterial chemotaxis - Priestia koreensis
KEGG pathway pks02030
Organism: Priestia koreensis (Prokaryotes > Bacteria > Bacilli > Priestia)
Derived from the reference map by orthology, which does not show that the pathway is active here.
Class: Cellular Processes > Cell motility

Chemotaxis is the process by which cells sense chemical gradients in their environment and then move towards more favorable conditions. In chemotaxis, events at the receptors control autophosphorylation of the CheA histidine kinase, and the phosphohistidine is the substrate for the response regulator CheY, which catalyzes the transfer of the phosphoryl group to a conserved aspartate. The resulting CheY-P can interact with the switch mechanism in the motor. This interaction causes a change in behavior, such as in direction or speed of rotation of flagella.

## Interactions and regulation (reference wiring, genes placed by orthology)
* IE339_06100 [cheA]/IE339_17085 [cheA] activates IE339_16170 [cheY]/IE339_17135 [cheY], IE339_17090 [cheB] and IE339_05355 [cheV] by phosphorylation.
* IE339_17090 [cheB] activates and inhibits IE339_02220 [mcp] group (IE339_02220 [mcp], IE339_03350 [mcp], IE339_04910 [mcp], IE339_06040 [mcp], IE339_06725 [mcp], IE339_08570 [mcp], IE339_10085 [mcp], IE339_10430 [mcp], IE339_11265 [mcp], IE339_12215 [mcp], IE339_14630 [mcp], IE339_14990 [mcp], IE339_16250 [mcp], IE339_16295 [mcp], IE339_18930 [mcp], IE339_22800 [mcp], IE339_23210 [mcp]) by demethylation.
* IE339_02220 [mcp] group activates the complex of IE339_06730 [cheW]/IE339_17080 [cheW] + IE339_06100 [cheA]/IE339_17085 [cheA].
* IE339_16170 [cheY]/IE339_17135 [cheY] acts indirectly on the complex of fliY + fliM + fliG.
* IE339_16170 [cheY]/IE339_17135 [cheY] dissociates from IE339_17075 [cheC].
* IE339_17075 [cheC] binds IE339_17070 [cheD].
* IE339_17070 [cheD] activates IE339_02220 [mcp] group.
* The complex of fliY + fliM + fliG acts indirectly on the complex of motA + motB.
* IE339_06105 [cheR]/IE339_17910 [cheR] activates and inhibits IE339_02220 [mcp] group by methylation.
* IE339_04925 [cheX] inhibits IE339_16170 [cheY]/IE339_17135 [cheY] by dephosphorylation.
* fliY inhibits IE339_16170 [cheY]/IE339_17135 [cheY] by dephosphorylation.
* D-Ribose activates rbsB/IE339_15930 [rbsB].
* Dipeptide activates IE339_02630 [dppA].

## Genes
* IE339_02220: hypothetical protein [K03406]
* IE339_03350: HAMP domain-containing protein [K03406]
* IE339_04910: methyl-accepting chemotaxis protein [K03406]
* IE339_06040: CHASE3 domain-containing protein [K03406]
* IE339_06725: methyl-accepting chemotaxis protein [K03406]
* IE339_08570: methyl-accepting chemotaxis protein [K03406]
* IE339_10085: methyl-accepting chemotaxis protein [K03406]
* IE339_10430: methyl-accepting chemotaxis protein [K03406]
* IE339_11265: methyl-accepting chemotaxis protein [K03406]
* IE339_12215: HAMP domain-containing protein [K03406]
* IE339_14630: methyl-accepting chemotaxis protein [K03406]
* IE339_14990: hypothetical protein [K03406]
* IE339_16250: methyl-accepting chemotaxis protein [K03406]
* IE339_16295: methyl-accepting chemotaxis protein [K03406]
* IE339_18930: HAMP domain-containing protein [K03406]
* IE339_22800: methyl-accepting chemotaxis protein [K03406]
* IE339_23210: methyl-accepting chemotaxis protein [K03406]
* rbsB (IE339_02360): ribose ABC transporter substrate-binding protein RbsB [K10439]
* IE339_15930: substrate-binding domain-containing protein [K10439]
* IE339_02630: ABC transporter substrate-binding protein [K12368]
* IE339_06100: response regulator [K03407; EC 2.7.13.3]
* IE339_17085: chemotaxis protein CheA [K03407; EC 2.7.13.3]
* IE339_06730: chemotaxis protein CheW [K03408]
* IE339_17080: chemotaxis protein CheW [K03408]
* IE339_16170: response regulator [K03413]
* IE339_17135: response regulator [K03413]
* IE339_17075: chemotaxis protein CheC [K03410]
* IE339_04925: chemotaxis protein CheX [K03409]
* IE339_17090: chemotaxis response regulator protein-glutamate methylesterase [K03412; EC 3.1.1.61, 3.5.1.44]
* IE339_05355: chemotaxis protein CheV [K03415]
* IE339_17070: chemotaxis protein CheD [K03411; EC 3.5.1.44]
* IE339_06105: protein-glutamate O-methyltransferase CheR [K00575; EC 2.1.1.80]
* IE339_17910: protein-glutamate O-methyltransferase CheR [K00575; EC 2.1.1.80]
* fliG (IE339_17200): flagellar motor switch protein FliG [K02410]
* fliM (IE339_17145): flagellar motor switch protein FliM [K02416]
* fliY (IE339_17140): flagellar motor switch phosphatase FliY [K02417]
* motA (IE339_19375): flagellar motor stator protein MotA [K02556]
* motB (IE339_19380): flagellar motor protein MotB [K02557]
